# Cell wall organisation > lignin > monolignol biosynthesis > caffeoyl-CoA 3-O-methyltransferase (CCoA-OMT)

Organism: Olea europaea
Source: MapMan bin assignment (PLAZA 5.0)

Genes assigned to this bin (7):
- Oeu036876.1
- Oeu060811.1
- Oeu036877.1
- Oeu044304.1
- Oeu001773.1
- Oeu018436.2
- Oeu062950.1

Identifier: 21.6.1.4
Parent bin: Cell wall organisation > lignin > monolignol biosynthesis
